# Microbacterium sp. SY138

Carbohydrate-active enzymes of this genome, by CAZy family (locus or protein name [GenBank protein]).
Taxonomy ID: 3149040
Lineage: cellular organisms; Bacteria; Bacillati; Actinomycetota; Actinomycetes; Micrococcales; Microbacteriaceae; Microbacterium; unclassified Microbacterium
Glycoside Hydrolases (GH) in 42 proteins; GlycosylTransferases (GT) in 32 proteins; Carbohydrate Esterases (CE) in 1 proteins; Carbohydrate-Binding Modules (CBM) in 11 proteins

GH1 (3): ABDC25_02270 [XAZ95484.1]; ABDC25_07610 [XAZ96496.1]; ABDC25_12650 [XAZ93854.1]
GH3 (6): ABDC25_17975 [XAZ94860.1]; ABDC25_04050 [XAZ95829.1]; ABDC25_02175 [XAZ95465.1]; ABDC25_02735 [XAZ95576.1]; ABDC25_07560 [XAZ96486.1]; ABDC25_03265 [XAZ95675.1]
GH5 (1): ABDC25_17100 [XAZ94692.1]
GH13 (4): ABDC25_03240 [XAZ96821.1]; ABDC25_09325 [XAZ96868.1]; ABDC25_17695 [XAZ94806.1]; ABDC25_02225 [XAZ95475.1]
GH15 (1): ABDC25_01065 [XAZ95253.1]
GH18 (1): ABDC25_17125 [XAZ94697.1]
GH20 (3): ABDC25_04935 [XAZ95996.1]; ABDC25_17090 [XAZ94690.1]; ABDC25_04980 [XAZ96005.1]
GH29 (2): ABDC25_09895 [XAZ93336.1]; ABDC25_09860 [XAZ93330.1]
GH33+CBM5+CBM5 (1): ABDC25_18000 [XAZ94865.1]
GH35 (2): ABDC25_02485 [XAZ95526.1]; ABDC25_12255 [XAZ93778.1]
GH38 (1): ABDC25_17085 [XAZ94689.1]
GH42 (1): ABDC25_01710 [XAZ95375.1]
GH63 (1): ABDC25_01685 [XAZ95370.1]
GH65 (1): ABDC25_14350 [XAZ94163.1]
GH92 (1): ABDC25_17120 [XAZ94696.1]
GH114 (1): ABDC25_15620 [XAZ94410.1]
GH130 (1): ABDC25_17945 [XAZ94854.1]
GH176 (1): ABDC25_01480 [XAZ95330.1]
GH184 (2): ABDC25_06240 [XAZ96237.1]; ABDC25_14370 [XAZ94167.1]
GH193 (1): ABDC25_14735 [XAZ96916.1]
GHnc (1): ABDC25_09360 [XAZ93234.1]
GT2 (12): ABDC25_01010 [XAZ95242.1]; ABDC25_11370 (fragment) [XAZ93616.1]; ABDC25_11810 [XAZ93699.1]; ABDC25_11270 [XAZ93597.1]; ABDC25_17220 [XAZ94716.1]; ABDC25_15740 [XAZ94433.1]; ABDC25_02965 [XAZ95622.1]; ABDC25_11460 [XAZ93632.1]; ABDC25_01530 [XAZ95340.1]; ABDC25_02980 [XAZ95625.1]; ABDC25_04635 [XAZ95939.1]; ABDC25_15255 [XAZ94338.1]
GT2+GT94 (1): ABDC25_02975 [XAZ95624.1]
GT4 (9): ABDC25_10160 [XAZ93386.1]; ABDC25_02970 [XAZ95623.1]; ABDC25_11300 [XAZ93603.1]; ABDC25_03025 [XAZ95634.1]; ABDC25_08005 (GlgA) [XAZ96572.1]; ABDC25_03030 [XAZ95635.1]; ABDC25_17055 [XAZ94683.1]; ABDC25_04710 [XAZ95951.1]; ABDC25_17060 [XAZ94684.1]
GT20 (1): ABDC25_09925 [XAZ93341.1]
GT28 (1): ABDC25_06910 [XAZ96361.1]
GT39 (1): ABDC25_12685 [XAZ93861.1]
GT51 (1): ABDC25_14275 [XAZ94149.1]
GT119 (2): ABDC25_00155 [XAZ95074.1]; ABDC25_06905 (FtsW) [XAZ96360.1]
GT121 (1): ABDC25_11255 [XAZ93594.1]
GTnc (2): ABDC25_11240 [XAZ93591.1]; ABDC25_11415 [XAZ93625.1]
CE9 (1): ABDC25_04975 (NagA) [XAZ96004.1]
CBM32+CBM32+GH95 (1): ABDC25_17785 [XAZ94822.1]
CBM32+GH101+CBM32 (1): ABDC25_02490 [XAZ95527.1]
CBM42+CBM42 (2): ABDC25_00565 [XAZ95153.1]; ABDC25_00570 [XAZ95154.1]
CBM48+GH13 (2): ABDC25_09320 (GlgX) [XAZ96812.1]; ABDC25_09330 (GlgB) [XAZ96813.1]
CBM50 (2): ABDC25_00930 [XAZ95226.1]; ABDC25_05835 [XAZ96166.1]
CBM50+CBM50+CBM50+GH184 (1): ABDC25_06850 [XAZ96349.1]
CBM67+GH78 (1): ABDC25_03270 [XAZ95676.1]